EMBL GEMs Hahella ganghwensis DSM 17046: Glutamate metabolism
Organism: Hahella ganghwensis DSM 17046
6 reactions and 9 genes.
The model file names no subsystems; reactions are grouped by the subsystem or pathway that their identifiers have in BiGG, VMH, KEGG or MetaCyc, so a group may be only a fragment of its pathway.

reaction | equation | compartment | EC | gene rule | PMID
Glutaminase | L-Glutamine + H2O → L-Glutamate + Ammonium | periplasm | 6.3.5.5 | WP_020407361.1 | -
Glutamine synthetase | ATP + L-Glutamate + Ammonium → ADP + L-Glutamine + H+ + Phosphate | cytosol | 6.3.1.2 | WP_020410664.1 or WP_020410890.1 | -
Glutaminase | L-Glutamine + H2O → L-Glutamate + Ammonium | cytosol | 6.3.5.5 | WP_020408791.1 or WP_020409592.1 | -
Glutamate Decarboxylase | L-Glutamate + H+ → 4-Aminobutanoate + CO2 | cytosol | 4.1.1.15 | WP_020405895.1 | -
Glutamate dehydrogenase  NAD | L-Glutamate + H2O + NAD+ → 2-Oxoglutarate + H+ + NADH + Ammonium | cytosol | 1.4.1.4 | WP_020409464.1 | -
Glutamate synthase (NADPH) | 2-Oxoglutarate + L-Glutamine + H+ + NADPH → 2 L-Glutamate + NADP+ | cytosol | 1.4.1.13 | WP_020410308.1 and WP_020410309.1 | -

Genes: WP_020410664.1, WP_020410890.1, WP_020405895.1, WP_020409464.1, WP_020408791.1, WP_020409592.1, WP_020407361.1, WP_020410308.1, WP_020410309.1